AGORA2 Ewingella americana BRK18a: Vitamin B6 metabolism
Organism: Ewingella americana BRK18a
13 reactions and 14 genes.

- D-Erythrose 4-phosphate + H2O + NAD+ ⇌ 4-Phospho-D-erythronate + 2 H+ + NADH in the cytosol. Erythrose 4-phosphate dehydrogenase (EC 1.2.1.72), encoded by (A8A01_RS23300 or A8A01_RS07575 or A8A01_RS05860) or A8A01_RS21855.
- 4-Phospho-D-erythronate + NAD+ ⇌ H+ + NADH + 2-Oxo-3-hydroxy-4-phosphobutanoate in the cytosol. Erythronate 4-phosphate (4per) dehydrogenase (EC 1.1.1.290), encoded by A8A01_RS08110.
- L-glutamate + 2-Oxo-3-hydroxy-4-phosphobutanoate ⇌ 2-Oxoglutarate + O-Phospho-4-hydroxy-L-threonine in the cytosol. O-Phospho-4-hydroxy-L-threonine:2-oxoglutarate aminotransferase (EC 2.6.1.52), encoded by A8A01_RS06815 or A8A01_RS09420.
- H2O + O-Phospho-4-hydroxy-L-threonine → 4-Hydroxy-L-threonine + phosphate in the cytosol. 4-Hydroxy-L-threonine synthase (EC 4.2.3.1), encoded by A8A01_RS31400.
- NAD+ + O-Phospho-4-hydroxy-L-threonine ⇌ 2-Amino-3-oxo-4-phosphonooxybutyrate + H+ + NADH in the cytosol. NAD-dependent threonine 4-phosphate dehydrogenase (EC 1.1.1.262), encoded by A8A01_RS31255.
- 3-Amino-2-oxopropyl phosphate + 1-deoxy-D-xylulose 5-phosphate → 2 H2O + H+ + Pyridoxine 5-phosphate + phosphate in the cytosol. pyridoxine 5-phosphate synthase (EC 2.6.99.2), encoded by A8A01_RS07225 or A8A01_RS26820.
- O2 + Pyridoxine 5-phosphate → Hydrogen peroxide + Pyridoxal 5-phosphate in the cytosol. Pyridoxine 5-Phosphate Oxidase (EC 1.4.3.5), encoded by A8A01_RS24375 or A8A01_RS14945.
- NAD+ + Pyridoxine 5-phosphate → H+ + NADH + Pyridoxal 5-phosphate in the cytosol. pyridoxine 5-phosphate oxidase (anaerboic (EC 1.4.3.5), no gene assigned.
- Glyceraldehyde 3-phosphate + L-glutamine + D-ribulose 5-phosphate(2-) → L-glutamate + 3 H2O + H+ + phosphate + Pyridoxal 5-phosphate in the cytosol. Pyridoxine biosynthesis glutamine amidotransferase (EC 2.4.2.-), no gene assigned.
- ATP + Pyridoxamine → ADP + H+ + Pyridoxamine 5-phosphate in the cytosol. Pyridoxamine Kinase (EC 2.7.1.35), encoded by A8A01_RS24365.
- H2O + O2 + Pyridoxamine 5-phosphate → Hydrogen peroxide + Ammonium + Pyridoxal 5-phosphate in the cytosol. Pyridoxamine 5-Phosphate Oxidase (EC 1.4.3.5), encoded by A8A01_RS14945 or A8A01_RS24375.
- ATP + Pyridoxal → ADP + H+ + Pyridoxal 5-phosphate in the cytosol. Pyridoxal Kinase (EC 2.7.1.35), encoded by A8A01_RS24365.
- ATP + Pyridoxine → ADP + H+ + Pyridoxine 5-phosphate in the cytosol. Pyridoxine Kinase (EC 2.7.1.35), encoded by A8A01_RS24365.

Genes: A8A01_RS31400, A8A01_RS23300, A8A01_RS07575, A8A01_RS05860, A8A01_RS21855, A8A01_RS06815, A8A01_RS09420, A8A01_RS24375, A8A01_RS14945, A8A01_RS07225, A8A01_RS26820, A8A01_RS08110, A8A01_RS31255, A8A01_RS24365